Lipid metabolism > glycerolipid biosynthesis > triacylglycerol > acyl-CoA:diacylglycerol acyltransferase activities > acyl-CoA:diacylglycerol acyltransferase (DGAT1)
Saccharum spontaneum, MapMan bin assignment (PLAZA 5.0)

Identifier: 5.2.3.1.1
Parent bin: Lipid metabolism > glycerolipid biosynthesis > triacylglycerol > acyl-CoA:diacylglycerol acyltransferase activities

Genes assigned to this bin (5):
- Sspon.07G0011260-1A
- Sspon.07G0011260-2D
- Sspon.08G0020390-1B
- Sspon.08G0020390-2C
- Sspon.08G0020390-3D
